# RNA polymerase - Mycolicibacterium mageritense
KEGG pathway mmat03020
Organism: Mycolicibacterium mageritense (Prokaryotes > Bacteria > Actinomycetota > Mycolicibacterium)
Genes are placed on KEGG's reference pathway by orthology. The organism may not use every step.
Class: Genetic Information Processing > Transcription

[Genes]
rpoA (MMAGJ_43980): DNA-directed RNA polymerase subunit alpha [K03040; EC 2.7.7.6]
rpoB (MMAGJ_42200): DNA-directed RNA polymerase subunit beta [K03043; EC 2.7.7.6]
rpoC (MMAGJ_42210): DNA-directed RNA polymerase subunit beta' [K03046; EC 2.7.7.6]
rpoZ (MMAGJ_60620): DNA-directed RNA polymerase subunit omega [K03060; EC 2.7.7.6]
